A KEGG organism pathway
Organism: Blautia hydrogenotrophica (Prokaryotes > Bacteria > Clostridia > Blautia)
The steps and any description are KEGG's general ones. This genome's genes are matched to them by orthology.

Reaction sequence 1 (genes listed for only part of it)
Step 1: 5-Phospho-alpha-D-ribose 1-diphosphate <=> 1-(5-Phospho-D-ribosyl)-ATP. 1-(5-Phospho-D-ribosyl)-ATP + Diphosphate <=> ATP + 5-Phospho-alpha-D-ribose 1-diphosphate (R01071, EC 2.4.2.17). Catalysed by ATP phosphoribosyltransferase: hisG (BLHYD_16790); ATP phosphoribosyltransferase regulatory subunit: hisZ (BLHYD_16800).
Step 2: 1-(5-Phospho-D-ribosyl)-ATP => Phosphoribosyl-AMP. Reaction R04035. No gene is listed for this step.
Step 3: Phosphoribosyl-AMP => 5-(5-Phospho-D-ribosylaminoformimino)-1-(5-phosphoribosyl)-imidazole-4-carboxamide. Reaction R04037. No gene is listed for this step.
Step 4: 5-(5-Phospho-D-ribosylaminoformimino)-1-(5-phosphoribosyl)-imidazole-4-carboxamide <=> N-(5'-Phospho-D-1'-ribulosylformimino)-5-amino-1-(5''-phospho-D-ribosyl)-4-imidazolecarboxamide (R04640, EC 5.3.1.16). Catalysed by phosphoribosylformimino-5-aminoimidazole carboxamide ribotide isomerase: hisF_1 (BLHYD_03430).
Step 5: N-(5'-Phospho-D-1'-ribulosylformimino)-5-amino-1-(5''-phospho-D-ribosyl)-4-imidazolecarboxamide => D-erythro-1-(Imidazol-4-yl)glycerol 3-phosphate. N-(5'-Phospho-D-1'-ribulosylformimino)-5-amino-1-(5''-phospho-D-ribosyl)-4-imidazolecarboxamide + L-Glutamine <=> D-erythro-1-(Imidazol-4-yl)glycerol 3-phosphate + 1-(5'-Phosphoribosyl)-5-amino-4-imidazolecarboxamide + L-Glutamate (R04558, EC 4.3.2.10). Catalysed by imidazole glycerol-phosphate synthase subunit HisF: hisI (BLHYD_16760), hisF_2 (BLHYD_18820); imidazole glycerol-phosphate synthase subunit HisH: hisH (BLHYD_18830).
Step 6: D-erythro-1-(Imidazol-4-yl)glycerol 3-phosphate => 3-(Imidazol-4-yl)-2-oxopropyl phosphate. D-erythro-1-(Imidazol-4-yl)glycerol 3-phosphate <=> 3-(Imidazol-4-yl)-2-oxopropyl phosphate + H2O (R03457, EC 4.2.1.19). Catalysed by imidazoleglycerol-phosphate dehydratase: hisB (BLHYD_16770).
Step 7: 3-(Imidazol-4-yl)-2-oxopropyl phosphate <=> L-Histidinol phosphate. L-Histidinol phosphate + 2-Oxoglutarate <=> 3-(Imidazol-4-yl)-2-oxopropyl phosphate + L-Glutamate (R03243, EC 2.6.1.9). Catalysed by histidinol-phosphate aminotransferase: hisC_1 (BLHYD_03970), hisC_3 (BLHYD_30640).
Step 8: L-Histidinol phosphate => L-Histidinol. L-Histidinol phosphate + H2O <=> L-Histidinol + Orthophosphate (R03013, EC 3.1.3.15). Catalysed by histidinol-phosphatase (PHP family): hisK (BLHYD_20460).
Step 9: L-Histidinol => L-Histidinal. L-Histidinol + NAD+ <=> L-Histidinal + NADH + H+ (R03012, EC 1.1.1.23). Catalysed by histidinol dehydrogenase: hisD (BLHYD_16780).
Step 10: L-Histidinal => L-Histidine. L-Histidinal + H2O + NAD+ <=> L-Histidine + NADH + H+ (R01163, EC 1.1.1.23). Catalysed by histidinol dehydrogenase: hisD.

Further reactions
  Imidazole-4-acetaldehyde => Imidazole-4-acetate. Imidazole-4-acetaldehyde + NAD+ + H2O <=> Imidazole-4-acetate + NADH + H+ (R04065, EC 1.2.1.3). Catalysed by aldehyde dehydrogenase (NAD+): aldH1 (BLHYD_10980).

Compounds on the reference map, across all species
L-Glutamate; 2-Oxoglutarate; L-Aspartate; 5-Phospho-alpha-D-ribose 1-diphosphate; L-Histidine; Carnosine; Histamine; N-Formimino-L-glutamate; Urocanate; L-Histidinol; N-Formyl-L-aspartate; N-Formyl-L-glutamate; L-Histidinol phosphate; N(pi)-Methyl-L-histidine; beta-Alanyl-N(pi)-methyl-L-histidine; 3-(Imidazol-4-yl)-2-oxopropyl phosphate; L-Histidinal; 1-(5-Phospho-D-ribosyl)-ATP; Phosphoribosyl-AMP; Imidazole-4-acetate; Imidazol-5-yl-pyruvate; N-Formimino-L-aspartate; 4-Imidazolone-5-propanoate; 1-(5-Phosphoribosyl)imidazole-4-acetate; D-erythro-1-(Imidazol-4-yl)glycerol 3-phosphate; 1-(5'-Phosphoribosyl)-5-amino-4-imidazolecarboxamide; 5-(5-Phospho-D-ribosylaminoformimino)-1-(5-phosphoribosyl)-imidazole-4-carboxamide; N-(5'-Phospho-D-1'-ribulosylformimino)-5-amino-1-(5''-phospho-D-ribosyl)-4-imidazolecarboxamide; N-Methylhistamine; Imidazole-4-acetaldehyde; (1-Ribosylimidazole)-4-acetate; 4-Imidazolone-5-acetate; 4-(beta-Acetylaminoethyl)imidazole; Hydantoin-5-propionate; Imidazole lactate; Ergothioneine; Thiourocanic acid; 4-Oxoglutaramate; Hercynine; Methylimidazole acetaldehyde; Methylimidazoleacetic acid; N-Carbamyl-L-glutamate; Isoglutamine; Formylisoglutamine; Dihydrourocanate; S-(Hercyn-2-yl)-L-cysteine S-oxide; gamma-L-Glutamyl-S-(hercyn-2-yl)-L-cysteine S-oxide

Name of this pathway: Histidine metabolism - Blautia hydrogenotrophica
KEGG pathway bhv00340
Class: Metabolism > Amino acid metabolism

Related pathways
  Pentose phosphate pathway; Purine metabolism; Alanine, aspartate and glutamate metabolism
